Klebsiella_quasipneumoniae_IF2SW_P1 (RamanLab/Metabolic-Modelling-of-the-ISS-Microbiome): Reactions with no subsystem
Organism: Klebsiella quasipneumoniae
90 reactions.

1. rxn04132
   H2O + 5-Hydroxyisourate -> CO2 + H+ + (R)-Allantoin  (cytosol)

2. rxn04133
   H2O + 5-Hydroxyisourate -> CO2 + H+ + Allantoin  (cytosol)

3. 2-octaprenylphenol hydroxylase
   O2 + 2 2-Octaprenylphenol -> 2 2-Octaprenyl-6-hydroxyphenol  (cytosol)

4. 2-octaprenyl-6-methoxyphenol hydroxylase
   O2 + 2-Octaprenyl-6-methoxyphenol -> 2-Octaprenyl-6-methoxy-1,4-benzoquinone + H2O  (cytosol)

5. L-Aspartate:ammonia ligase (ADP-forming), EC 6.3.1.4
   Phosphate + H+ + L-Asparagine + ADP -> ATP + L-Aspartate + NH3  (cytosol)

6. Glycine:oxaloacetate aminotransferase, EC 2.6.1.35
   L-Aspartate + Glyoxalate -> Glycine + Oxaloacetate  (cytosol)

7. GramNegativeBiomass auto biomass
   0.00309647 Co2+ + 0.00309647 Mg + 0.127801 L-Methionine + 0.00309647 Spermidine + DNA replication + 0.184355 L-Proline + 0.246697 L-Arginine + 0.00309647 Riboflavin + 0.0250106 core oligosaccharide lipid A + 0.135407 GTP + 0.00309647 FAD + 0.219088 L-Glutamate + 0.00309647 Tetrahydrofolate + 0.010648 Isoheptadecanoylcardiolipin (B. subtilis) + 0.0320248 dGTP + 0.00309647 Sulfate + 0.010648 phosphatidylethanolamine dioctadecanoyl + 40.1102 ATP + 0.00309647 Pyridoxal phosphate + 0.00309647 Putrescine + 0.00309647 GSH + 0.0841036 CTP + 0.00309647 K+ + 0.427934 L-Alanine + 0.00309647 S-Adenosyl-L-methionine + 0.00309647 Fe2+ + 0.0320248 dCTP + 0.00309647 10-Formyltetrahydrofolate + 0.00309647 fe3 + 0.00309647 Menaquinone 8 + 0.219088 L-Glutamine + 0.00309647 TPP + 0.00309647 Ubiquinone-8 + 0.010648 Phosphatidylglycerol dioctadecanoyl + 0.00309647 2-Demethylmenaquinone 8 + 0.241799 L-Isoleucine + 0.010648 Diisoheptadecanoylphosphatidylglycerol + 0.00309647 CoA + 0.120677 L-Tyrosine + 0.285438 L-Lysine + 0.00309647 Zn2+ + 0.0250106 Peptidoglycan polymer (n subunits) + 0.010648 Diisoheptadecanoylphosphatidylethanolamine + 0.0792636 L-Histidine + 0.00309647 NAD + 0.0761465 L-Cysteine + 0.154519 L-Phenylalanine + 0.010648 Stearoylcardiolipin (B. subtilis) + 0.00309647 Siroheme + 0.00309647 NADP + 35.5403 H2O + 0.00309647 Ca2+ + 0.352233 L-Valine + 0.010648 Dianteisoheptadecanoylphosphatidylethanolamine + RNA transcription + 0.00309647 Heme + 0.200831 L-Asparagine + Protein biosynthesis + 0.375389 L-Leucine + 0.00309647 Cu2+ + 0.00309647 Calomide + 0.179456 L-Serine + 0.010648 Dianteisoheptadecanoylphosphatidylglycerol + 0.010648 Anteisoheptadecanoylcardiolipin (B. subtilis) + 0.0250106 Bactoprenyl diphosphate + 0.00309647 ACP + 0.0472019 L-Tryptophan + 0.0908319 UTP + 0.50987 Glycine + 0.211073 L-Threonine + 0.00309647 Mn2+ + 0.200831 L-Aspartate + 0.00309647 5-Methyltetrahydrofolate + 0.00309647 Cl- -> Biomass + 40 ADP + 0.484568 PPi + 39.9969 Phosphate + 0.00309647 apo-ACP + 0.00309647 Dimethylbenzimidazole + 0.0250106 Peptidoglycan polymer (n-1 subunits) + 0.00309647 Cobinamide + 40 H+  (cytosol)

8. Peptidoglycan subunit synthesis
   Peptidoglycan polymer (n-1 subunits) + Undecaprenyl-diphospho-N-acetylmuramoyl--N-acetylglucosamine-L-ala-D-glu-meso-2-6-diaminopimeloyl-D-ala-D-ala -> Peptidoglycan polymer (n subunits) + Bactoprenyl diphosphate  (cytosol)

9. L-amino acid ligase (ala-gln)
   Phosphate + ADP + Ala-Gln + H+ -> ATP + L-Glutamine + L-Alanine  (cytosol)

10. L-amino acid ligase (L-alanylglycine)
   L-alanylglycine + H+ + ADP + Phosphate -> L-Alanine + ATP + Glycine  (cytosol)

11. L-amino acid ligase (gly-gln)
   Phosphate + Gly-Gln + H+ + ADP -> ATP + Glycine + L-Glutamine  (cytosol)

12. 3-deoxy-D-manno-octulosonate D-arabinose-lyase (pyruvate-forming), EC 4.1.2.23
   D-Arabinose + Pyruvate -> KDO  (cytosol)

13. stearoyl-cardiolipin synthase
   2 Phosphatidylglycerol dioctadecanoyl -> Glycerol + Stearoylcardiolipin (B. subtilis)  (cytosol)

14. sn-glycerol-3-phosphate:NADP+ 1-oxidoreductase, EC 1.1.1.177
   NADPH + Glyceraldehyde3-phosphate + H+ -> NADP + Glycerol-3-phosphate  (cytosol)

15. anteisoheptadecanoyl-glycerol-3-phosphate O-acyltransferase, EC 2.3.1.15
   Glycerol-3-phosphate + fa12coa -> CoA + 1-anteisoheptadecanoyl-sn-glycerol 3-phosphate  (cytosol)

16. anteisoheptadecanoyl-1-acylglycerol-3-phosphate O-acyltransferase, EC 2.3.1.51
   1-anteisoheptadecanoyl-sn-glycerol 3-phosphate + fa12coa -> 1,2-dianteisoheptadecanoyl-sn-glycerol 3-phosphate + H+ + CoA  (cytosol)

17. anteisoheptadecanoyl-phosphatidate cytidylyltransferase, EC 2.7.7.41
   CTP + 1,2-dianteisoheptadecanoyl-sn-glycerol 3-phosphate -> H+ + PPi + CDP-1,2-dianteisoheptadecanoylglycerol  (cytosol)

18. anteisoheptadecanoyl-CDPdiacylglycerol-serine O-phosphatidyltransferase, EC 2.7.8.8
   CDP-1,2-dianteisoheptadecanoylglycerol + L-Serine -> Dianteisoheptadecanoylphosphatidylserine + 2 H+ + CMP  (cytosol)

19. anteisoheptadecanoyl-phosphatidylserine decarboxylase, EC 4.1.1.65
   Dianteisoheptadecanoylphosphatidylserine + 2 H+ -> Dianteisoheptadecanoylphosphatidylethanolamine + CO2  (cytosol)

20. anteisoheptadecanoyl-CDPdiacylglycerol:sn-glycerol-3-phosphate 3-phosphatidyltransferase, EC 2.7.8.5
   Glycerol-3-phosphate + CDP-1,2-dianteisoheptadecanoylglycerol -> Dianteisoheptadecanoylphosphatidylglycerophosphate + CMP  (cytosol)

21. anteisoheptadecanoyl-Phosphatidylglycerophosphate phosphohydrolase, EC 3.1.3.27
   Dianteisoheptadecanoylphosphatidylglycerophosphate + H2O -> Dianteisoheptadecanoylphosphatidylglycerol + Phosphate + H+  (cytosol)

22. anteisoheptadecanoyl-cardiolipin synthase
   2 Dianteisoheptadecanoylphosphatidylglycerol -> Glycerol + Anteisoheptadecanoylcardiolipin (B. subtilis)  (cytosol)

23. isoheptadecanoyl-CDPdiacylglycerol:sn-glycerol-3-phosphate 3-phosphatidyltransferase, EC 2.7.8.5
   Glycerol-3-phosphate + CDP-1,2-diisoheptadecanoylglycerol -> CMP + Diisoheptadecanoylphosphatidylglycerophosphate  (cytosol)

24. isoheptadecanoyl-Phosphatidylglycerophosphate phosphohydrolase, EC 3.1.3.27
   H2O + Diisoheptadecanoylphosphatidylglycerophosphate -> H+ + Diisoheptadecanoylphosphatidylglycerol + Phosphate  (cytosol)

25. isoheptadecanoyl-cardiolipin synthase
   2 Diisoheptadecanoylphosphatidylglycerol -> Isoheptadecanoylcardiolipin (B. subtilis) + Glycerol  (cytosol)

26. isoheptadecanoyl-glycerol-3-phosphate O-acyltransferase, EC 2.3.1.15
   fa11coa + Glycerol-3-phosphate -> 1-isoheptadecanoyl-sn-glycerol 3-phosphate + CoA  (cytosol)

27. isoheptadecanoyl-1-acylglycerol-3-phosphate O-acyltransferase, EC 2.3.1.51
   1-isoheptadecanoyl-sn-glycerol 3-phosphate + fa11coa -> H+ + 1,2-diisoheptadecanoyl-sn-glycerol 3-phosphate + CoA  (cytosol)

28. isoheptadecanoyl-phosphatidate cytidylyltransferase, EC 2.7.7.41
   CTP + 1,2-diisoheptadecanoyl-sn-glycerol 3-phosphate -> PPi + H+ + CDP-1,2-diisoheptadecanoylglycerol  (cytosol)

29. isoheptadecanoyl-CDPdiacylglycerol-serine O-phosphatidyltransferase, EC 2.7.8.8
   L-Serine + CDP-1,2-diisoheptadecanoylglycerol -> CMP + Diisoheptadecanoylphosphatidylserine + 2 H+  (cytosol)

30. isoheptadecanoyl-phosphatidylserine decarboxylase, EC 4.1.1.65
   Diisoheptadecanoylphosphatidylserine + 2 H+ -> Diisoheptadecanoylphosphatidylethanolamine + CO2  (cytosol)

31. rxn12008, EC 2.5.1.-
   Isopentenyldiphosphate + all-trans-Heptaprenyl diphosphate -> Farnesylfarnesylgeraniol + H+ + PPi  (cytosol)

32. Hydrogenobyrinate  <=> Hydrogenobyrinate a,c diamide
   PPi + Hydrogenobyrinate diamide + H+ + 2 ADP + 2 L-Glutamate -> H2O + 2 L-Glutamine + 2 ATP + Hydrogenobyrinate  (cytosol)

33. NAD kinase (dTTP), EC 2.7.1.23
   dTDP + NADP + H+ -> NAD + TTP  (cytosol)

34. (3R)-3-Hydroxypalmitoyl-[acyl-carrier-protein] hydro-lyase
   H2O + Tetradecenoyl-ACP -> HMA  (cytosol)

35. methionyl aminopeptidase
   H+ + met-L-ala-L + H2O -> L-Alanine + L-Methionine  (cytosol)

36. S-adenosylmethione:2-demthylmenaquinone methyltransferase (menaquinone 7)
   S-Adenosyl-homocysteine + Menaquinone 7 + H+ -> S-Adenosyl-L-methionine + 2dmmq7  (cytosol)

37. menaquinone biosynthesis protein-related, EC 2.5.1.64, 4.1.1.71, 4.1.3.-
   CO2 + Pyruvate + SHCHC -> 2-Oxoglutarate + H+ + Isochorismate  (cytosol)

38. alpha-D-Glucose-1-phosphate:alpha-D-glucose-1-phosphate 4-alpha-D-glucosyltransferase (dephosphorylating), EC 2.4.1.139
   2 Phosphate + Maltose -> 2 Glucose-1-phosphate + H2O  (cytosol)

39. 5-methyl-hexanoyl-ACP:malonyl-[acyl-carrier-protein] C-acyltransferase (decarboxylating), EC 2.3.1.0
   Malonyl-acyl-carrierprotein- + 5-methyl-hexanoyl-ACP -> 7-methyl-3-oxo-octanoyl-ACP + CO2 + ACP  (cytosol)

40. 3-methylbutanoyl-CoA:[acyl-carrier-protein] transferase, EC 2.3.1.0
   ACP + Isovaleryl-CoA -> H+ + isovaleryl-ACP + CoA  (cytosol)

41. 3-methylbutanoyl-ACP:malonyl-[acyl-carrier-protein] C-acyltransferase (decarboxylating), EC 2.3.1.0
   Malonyl-acyl-carrierprotein- + isovaleryl-ACP -> 5-methyl-3-oxo-hexanoyl-ACP + CO2 + ACP  (cytosol)

42. 2-methylbutanoyl-CoA:[acyl-carrier-protein] transferase, EC 2.3.1.0
   ACP + 2-Methylbutyryl-CoA -> CoA + H+ + 2-methylbutyryl-ACP  (cytosol)

43. 4-methyl-3-oxo-hexanoyl-ACP:malonyl-[acyl-carrier-protein] C-acyltransferase (decarboxylating), EC 2.3.1.0
   Malonyl-acyl-carrierprotein- + 2-methylbutyryl-ACP -> 4-methyl-3-oxo-hexanoyl-ACP + CO2 + ACP  (cytosol)

44. 4-methyl-3-oxo-hexanoyl-ACP:NADP+ oxidoreductase, EC 1.1.1.0
   4-methyl-3-oxo-hexanoyl-ACP + NADPH + H+ -> 4-methyl-3-hydroxy-hexanoyl-ACP + NADP  (cytosol)

45. 4-methyl-3-hydroxy-hexanoyl-ACP hydro-lyase, EC 4.2.1.0
   4-methyl-3-hydroxy-hexanoyl-ACP -> 4-methyl-trans-hex-2-enoyl-ACP + H2O  (cytosol)

46. 4-methyl-trans-hex-2-enoyl-ACP:NADP+ oxidoreductase (A-specific), EC 1.3.1.0
   H+ + NADPH + 4-methyl-trans-hex-2-enoyl-ACP -> NADP + 4-methyl-hexanoyl-ACP  (cytosol)

47. 4-methyl-hexanoyl-ACP:malonyl-[acyl-carrier-protein] C-acyltransferase (decarboxylating), EC 2.3.1.0
   4-methyl-hexanoyl-ACP + Malonyl-acyl-carrierprotein- -> ACP + CO2 + 6-methyl-3-oxo-octanoyl-ACP  (cytosol)

48. 6-methyl-3-oxo-octanoyl-ACP:NADP+ oxidoreductase, EC 1.1.1.0
   H+ + 6-methyl-3-oxo-octanoyl-ACP + NADPH -> NADP + 6-methyl-3-hydroxy-octanoyl-ACP  (cytosol)

49. 6-methyl-3-hydroxy-octanoyl-ACP hydro-lyase, EC 4.2.1.0
   6-methyl-3-hydroxy-octanoyl-ACP -> H2O + 6-methyl-trans-oct-2-enoyl-ACP  (cytosol)

50. 6-methyl-trans-oct-2-enoyl-ACP:NADP+ oxidoreductase (A-specific), EC 1.3.1.0
   H+ + 6-methyl-trans-oct-2-enoyl-ACP + NADPH -> NADP + 6-methyl-octanoyl-ACP  (cytosol)

51. 6-methyl-octanoyl-ACP:malonyl-[acyl-carrier-protein] C-acyltransferase (decarboxylating), EC 2.3.1.0
   Malonyl-acyl-carrierprotein- + 6-methyl-octanoyl-ACP -> CO2 + ACP + 8-methyl-3-oxo-decanoyl-ACP  (cytosol)

52. 8-methyl-3-oxo-decanoyl-ACP:NADP+ oxidoreductase, EC 1.1.1.0
   H+ + 8-methyl-3-oxo-decanoyl-ACP + NADPH -> 8-methyl-3-hydroxy-decanoyl-ACP + NADP  (cytosol)

53. 8-methyl-3-hydroxy-decanoyl-ACP hydro-lyase, EC 4.2.1.0
   8-methyl-3-hydroxy-decanoyl-ACP -> 8-methyl-trans-dec-2-enoyl-ACP + H2O  (cytosol)

54. 8-methyl-trans-dec-2-enoyl-ACP:NADP+ oxidoreductase (A-specific), EC 1.3.1.0
   NADPH + H+ + 8-methyl-trans-dec-2-enoyl-ACP -> NADP + 8-methyl-decanoyl-ACP  (cytosol)

55. 8-methyl-decanoyl-ACP:malonyl-[acyl-carrier-protein] C-acyltransferase (decarboxylating), EC 2.3.1.0
   8-methyl-decanoyl-ACP + Malonyl-acyl-carrierprotein- -> ACP + CO2 + 10-methyl-3-oxo-dodecanoyl-ACP  (cytosol)

56. 10-methyl-3-oxo-dodecanoyl-ACP:NADP+ oxidoreductase, EC 1.1.1.0
   10-methyl-3-oxo-dodecanoyl-ACP + NADPH + H+ -> 10-methyl-3-hydroxy-dodecanoyl-ACP + NADP  (cytosol)

57. 10-methyl-3-hydroxy-dodecanoyl-ACP hydro-lyase, EC 4.2.1.0
   10-methyl-3-hydroxy-dodecanoyl-ACP -> 10-methyl-trans-dodec-2-enoyl-ACP + H2O  (cytosol)

58. 10-methyl-trans-dodec-2-enoyl-ACP:NADP+ oxidoreductase (A-specific), EC 1.3.1.0
   NADPH + H+ + 10-methyl-trans-dodec-2-enoyl-ACP -> 10-methyl-dodecanoyl-ACP + NADP  (cytosol)

59. 10-methyl-dodecanoyl-ACP:malonyl-[acyl-carrier-protein] C-acyltransferase (decarboxylating), EC 2.3.1.0
   Malonyl-acyl-carrierprotein- + 10-methyl-dodecanoyl-ACP -> 12-methyl-3-oxo-tetra-decanoyl-ACP + ACP + CO2  (cytosol)

60. 12-methyl-3-oxo-tetra-decanoyl-ACP:NADP+ oxidoreductase, EC 1.1.1.0
   NADPH + H+ + 12-methyl-3-oxo-tetra-decanoyl-ACP -> 12-methyl-3-hydroxy-tetra-decanoyl-ACP + NADP  (cytosol)

61. 12-methyl-3-hydroxy-tetra-decanoyl-ACP hydro-lyase, EC 4.2.1.0
   12-methyl-3-hydroxy-tetra-decanoyl-ACP -> H2O + 12-methyl-trans-tetra-dec-2-enoyl-ACP  (cytosol)

62. 12-methyl-trans-tetra-dec-2-enoyl-ACP:NADP+ oxidoreductase (A-specific), EC 1.3.1.0
   NADPH + 12-methyl-trans-tetra-dec-2-enoyl-ACP + H+ -> 12-methyl-tetra-decanoyl-ACP + NADP  (cytosol)

63. 12-methyl-tetra-decanoyl-ACP:malonyl-[acyl-carrier-protein] C-acyltransferase (decarboxylating), EC 2.3.1.0
   Malonyl-acyl-carrierprotein- + 12-methyl-tetra-decanoyl-ACP -> 14-methyl-3-oxo-hexa-decanoyl-ACP + CO2 + ACP  (cytosol)

64. 14-methyl-3-oxo-hexa-decanoyl-ACP:NADP+ oxidoreductase, EC 1.1.1.0
   NADPH + 14-methyl-3-oxo-hexa-decanoyl-ACP + H+ -> 14-methyl-3-hydroxy-hexa-decanoyl-ACP + NADP  (cytosol)

65. 14-methyl-3-hydroxy-hexa-decanoyl-ACP hydro-lyase, EC 4.2.1.0
   14-methyl-3-hydroxy-hexa-decanoyl-ACP -> 14-methyl-trans-hexa-dec-2-enoyl-ACP + H2O  (cytosol)

66. 14-methyl-trans-hexa-dec-2-enoyl-ACP:NADP+ oxidoreductase (A-specific), EC 1.3.1.0
   H+ + NADPH + 14-methyl-trans-hexa-dec-2-enoyl-ACP -> NADP + 14-methyl-hexa-decanoyl-ACP  (cytosol)

67. 14-methyl-hexa-decanoyl-ACP:[acyl-carrier-protein] transferase, EC 2.3.1.0
   14-methyl-hexa-decanoyl-ACP + 2 H+ + CoA -> ACP + fa12coa  (cytosol)

68. 5-methyl-3-oxo-hexanoyl-ACP:NADP+ oxidoreductase, EC 1.1.1.0
   H+ + 5-methyl-3-oxo-hexanoyl-ACP + NADPH -> NADP + 5-methyl-3-hydroxy-hexanoyl-ACP  (cytosol)

69. 5-methyl-3-hydroxy-hexanoyl-ACP hydro-lyase, EC 4.2.1.0
   5-methyl-3-hydroxy-hexanoyl-ACP -> H2O + 5-methyl-trans-hex-2-enoyl-ACP  (cytosol)

70. 5-methyl-trans-hex-2-enoyl-ACP:NADP+ oxidoreductase (A-specific), EC 1.3.1.0
   NADPH + 5-methyl-trans-hex-2-enoyl-ACP + H+ -> 5-methyl-hexanoyl-ACP + NADP  (cytosol)

71. 7-methyl-3-oxo-octanoyl-ACP:NADP+ oxidoreductase, EC 1.1.1.0
   H+ + NADPH + 7-methyl-3-oxo-octanoyl-ACP -> 7-methyl-3-hydroxy-octanoyl-ACP + NADP  (cytosol)

72. 7-methyl-3-hydroxy-octanoyl-ACP hydro-lyase, EC 4.2.1.0
   7-methyl-3-hydroxy-octanoyl-ACP -> 7-methyl-trans-oct-2-enoyl-ACP + H2O  (cytosol)

73. 7-methyl-trans-oct-2-enoyl-ACP:NADP+ oxidoreductase (A-specific), EC 1.3.1.0
   7-methyl-trans-oct-2-enoyl-ACP + H+ + NADPH -> 7-methyl-octanoyl-ACP + NADP  (cytosol)

74. 7-methyl-octanoyl-ACP:malonyl-[acyl-carrier-protein] C-acyltransferase (decarboxylating), EC 2.3.1.0
   7-methyl-octanoyl-ACP + Malonyl-acyl-carrierprotein- -> 9-methyl-3-oxo-decanoyl-ACP + CO2 + ACP  (cytosol)

75. 9-methyl-3-oxo-decanoyl-ACP:NADP+ oxidoreductase, EC 1.1.1.0
   9-methyl-3-oxo-decanoyl-ACP + H+ + NADPH -> 9-methyl-3-hydroxy-decanoyl-ACP + NADP  (cytosol)

76. 9-methyl-3-hydroxy-decanoyl-ACP hydro-lyase, EC 4.2.1.0
   9-methyl-3-hydroxy-decanoyl-ACP -> 9-methyl-trans-dec-2-enoyl-ACP + H2O  (cytosol)

77. 9-methyl-trans-dec-2-enoyl-ACP:NADP+ oxidoreductase (A-specific), EC 1.3.1.0
   H+ + 9-methyl-trans-dec-2-enoyl-ACP + NADPH -> NADP + 9-methyl-decanoyl-ACP  (cytosol)

78. 9-methyl-decanoyl-ACP:malonyl-[acyl-carrier-protein] C-acyltransferase (decarboxylating), EC 2.3.1.0
   Malonyl-acyl-carrierprotein- + 9-methyl-decanoyl-ACP -> ACP + CO2 + 11-methyl-3-oxo-dodecanoyl-ACP  (cytosol)

79. 11-methyl-3-oxo-dodecanoyl-ACP:NADP+ oxidoreductase, EC 1.1.1.0
   H+ + 11-methyl-3-oxo-dodecanoyl-ACP + NADPH -> NADP + 11-methyl-3-hydroxy-dodecanoyl-ACP  (cytosol)

80. 11-methyl-3-hydroxy-dodecanoyl-ACP hydro-lyase, EC 4.2.1.0
   11-methyl-3-hydroxy-dodecanoyl-ACP -> 11-methyl-trans-dodec-2-enoyl-ACP + H2O  (cytosol)

81. 11-methyl-trans-dodec-2-enoyl-ACP:NADP+ oxidoreductase (A-specific), EC 1.3.1.0
   H+ + NADPH + 11-methyl-trans-dodec-2-enoyl-ACP -> NADP + 11-methyl-dodecanoyl-ACP  (cytosol)

82. 11-methyl-dodecanoyl-ACP:malonyl-[acyl-carrier-protein] C-acyltransferase (decarboxylating), EC 2.3.1.0
   Malonyl-acyl-carrierprotein- + 11-methyl-dodecanoyl-ACP -> 13-methyl-3-oxo-tetra-decanoyl-ACP + ACP + CO2  (cytosol)

83. 13-methyl-3-oxo-tetra-decanoyl-ACP:NADP+ oxidoreductase, EC 1.1.1.0
   13-methyl-3-oxo-tetra-decanoyl-ACP + NADPH + H+ -> 13-methyl-3-hydroxy-tetra-decanoyl-ACP + NADP  (cytosol)

84. 13-methyl-3-hydroxy-tetra-decanoyl-ACP hydro-lyase, EC 4.2.1.0
   13-methyl-3-hydroxy-tetra-decanoyl-ACP -> 13-methyl-trans-tetra-dec-2-enoyl-ACP + H2O  (cytosol)

85. 13-methyl-trans-tetra-dec-2-enoyl-ACP:NADP+ oxidoreductase (A-specific), EC 1.3.1.0
   NADPH + 13-methyl-trans-tetra-dec-2-enoyl-ACP + H+ -> NADP + 13-methyl-tetra-decanoyl-ACP  (cytosol)

86. 13-methyl-tetra-decanoyl-ACP:malonyl-[acyl-carrier-protein] C-acyltransferase (decarboxylating), EC 2.3.1.0
   13-methyl-tetra-decanoyl-ACP + Malonyl-acyl-carrierprotein- -> ACP + CO2 + 15-methyl-3-oxo-hexa-decanoyl-ACP  (cytosol)

87. 15-methyl-3-oxo-hexa-decanoyl-ACP:NADP+ oxidoreductase, EC 1.1.1.0
   NADPH + 15-methyl-3-oxo-hexa-decanoyl-ACP + H+ -> 15-methyl-3-hydroxy-hexa-decanoyl-ACP + NADP  (cytosol)

88. 15-methyl-3-hydroxy-hexa-decanoyl-ACP hydro-lyase, EC 4.2.1.0
   15-methyl-3-hydroxy-hexa-decanoyl-ACP -> 15-methyl-trans-hexa-dec-2-enoyl-ACP + H2O  (cytosol)

89. 15-methyl-trans-hexa-dec-2-enoyl-ACP:NADP+ oxidoreductase (A-specific), EC 1.3.1.0
   H+ + 15-methyl-trans-hexa-dec-2-enoyl-ACP + NADPH -> NADP + 15-methyl-hexa-decanoyl-ACP  (cytosol)

90. 15-methyl-hexa-decanoyl-ACP:[acyl-carrier-protein] transferase, EC 2.3.1.0
   2 H+ + CoA + 15-methyl-hexa-decanoyl-ACP -> ACP + fa11coa  (cytosol)